# C5-Branched dibasic acid metabolism - Prevotella herbatica
KEGG pathway pher00660
Organism: Prevotella herbatica (Prokaryotes > Bacteria > Bacteroidota > Prevotella)
Genes are placed on KEGG's reference pathway by orthology. The organism may not use every step.
Class: Metabolism > Carbohydrate metabolism

[Isoleucine biosynthesis, pyruvate => 2-oxobutanoate (module M00535, complete in this genome)]
1) Pyruvate => (R)-2-Methylmalate. Acetyl-CoA + Pyruvate + H2O <=> (R)-2-Methylmalate + CoA (R07399, EC 2.3.3.21). Catalysed by (R)-citramalate synthase: prwr041_23890.
2) (R)-2-Methylmalate <=> 2-Methylmaleate. (R)-2-Methylmalate <=> 2-Methylmaleate + H2O (R03896, EC 4.2.1.35). Catalysed by 3-isopropylmalate/(R)-2-methylmalate dehydratase large subunit: leuC (prwr041_23870); 3-isopropylmalate/(R)-2-methylmalate dehydratase small subunit: prwr041_23880.
3) 2-Methylmaleate <=> D-erythro-3-Methylmalate. 2-Methylmaleate + H2O <=> D-erythro-3-Methylmalate (R03898, EC 4.2.1.35). Catalysed by 3-isopropylmalate/(R)-2-methylmalate dehydratase large subunit: leuC; 3-isopropylmalate/(R)-2-methylmalate dehydratase small subunit: prwr041_23880.
4) D-erythro-3-Methylmalate <=> 2-Oxobutanoate. 2-Oxobutanoate + CO2 + NADH + H+ <=> D-erythro-3-Methylmalate + NAD+ (R00994, EC 1.1.1.85). Catalysed by 3-isopropylmalate dehydrogenase: leuB (prwr041_23900).

[Further reactions]
  Pyruvate => (S)-2-Acetolactate. (S)-2-Acetolactate + CO2 <=> 2 Pyruvate (R00226, EC 2.2.1.6). Catalysed by acetolactate synthase I/II/III large subunit: prwr041_01520; acetolactate synthase I/III small subunit: prwr041_01510.

[Modules complete in this genome]
  Isoleucine biosynthesis, pyruvate => 2-oxobutanoate (M00535)
